Urea degradation in Peteryoungia glycinendophytica

Class: Nitrogen metabolism. Proteins placed by automatic annotation (unreviewed entries).

Sub-pathway: CO(2) and NH(3) from urea (urease route)
Step 1 of 1: urease (EC 3.5.1.5). Genes: ureC (FJQ55_13800, A0A504UFI3), ureA (FJQ55_13825, A0A504UMH6), ureB (FJQ55_13815, A0A504V3E4)
  urea + 2 H2O + H(+) = hydrogencarbonate + 2 NH4(+) [RHEA:20557]
